Organism: Rattus norvegicus (translated from human by orthology)

Regulation collected from pathway and interaction resources:
[this gene product] ([this gene product]) acts on [this gene product] [Cellinker, HINT; PMID 32822567, 25004970]
Signalling regulators without a cited paper, each activates [this gene product]: Apbb1ip [KEGG]
Signalling regulators without a cited paper, each inhibits [this gene product]: Capn2 [KEGG]
A0A8I6AMA1 induces transcription of [this gene product] [HTRI, HTRIdb, DoRothEA confidence D; PMID 16093321]
Binding partners, no direction known: Psen1 [HPRD, Lit-BM-17; PMID 11719200]

Target: Icam5
Identifier: A6JNN4
Protein name: Intercellular adhesion molecule 5